Lipoprotein biosynthesis (N-acyl transfer) in Desulfobotulus mexicanus

Class: Protein modification. Proteins placed by automatic annotation (unreviewed entries).

Member: apolipoprotein N-acyltransferase (EC 2.3.1.269). Genes: lnt (FIM25_08840, A0A5Q4VAW7), lnt (FIM25_00105, A0A5Q4VID4)
  N-terminal S-1,2-diacyl-sn-glyceryl-L-cysteinyl-[lipoprotein] + a glycerophospholipid = N-acyl-S-1,2-diacyl-sn-glyceryl-L-cysteinyl-[lipoprotein] + a 2-acyl-sn-glycero-3-phospholipid + H(+) [RHEA:48228]
